Thiamine diphosphate biosynthesis in Nocardia macrotermitis

Class: Cofactor biosynthesis. Proteins placed by automatic annotation (unreviewed entries).

Sub-pathway: 4-amino-2-methyl-5-diphosphomethylpyrimidine from 5-amino-1-(5-phospho-D-ribosyl)imidazole
Step 2 of 3: hydroxymethylpyrimidine kinase (EC 2.7.1.49); phosphooxymethylpyrimidine kinase (EC 2.7.4.7). Genes: thiD (NRB20_69120, A0A7K0DDA6)
  4-amino-5-hydroxymethyl-2-methylpyrimidine + ATP = 4-amino-2-methyl-5-(phosphooxymethyl)pyrimidine + ADP + H(+) [RHEA:23096]
  4-amino-2-methyl-5-(phosphooxymethyl)pyrimidine + ATP = 4-amino-2-methyl-5-(diphosphooxymethyl)pyrimidine + ADP [RHEA:19893]

Sub-pathway: thiamine phosphate from 4-amino-2-methyl-5-diphosphomethylpyrimidine and 4-methyl-5-(2-phosphoethyl)-thiazole
Step 1 of 1: thiamine phosphate synthase (EC 2.5.1.3). Genes: thiE (NRB20_69290, A0A7K0DDC0)
  4-methyl-5-(2-phosphooxyethyl)-thiazole + 4-amino-2-methyl-5-(diphosphooxymethyl)pyrimidine + H(+) = thiamine phosphate + diphosphate [RHEA:22328]
  2-[(2R,5Z)-2-carboxy-4-methylthiazol-5(2H)-ylidene]ethyl phosphate + 4-amino-2-methyl-5-(diphosphooxymethyl)pyrimidine + 2 H(+) = thiamine phosphate + CO2 + diphosphate [RHEA:47844]
  2-(2-carboxy-4-methylthiazol-5-yl)ethyl phosphate + 4-amino-2-methyl-5-(diphosphooxymethyl)pyrimidine + 2 H(+) = thiamine phosphate + CO2 + diphosphate [RHEA:47848]

Sub-pathway: thiamine diphosphate from thiamine phosphate
Step 1 of 1: thiamine-phosphate kinase (EC 2.7.4.16). Genes: thiL_2 (NRB20_15220, A0A7K0CYA8)
  thiamine phosphate + ATP = thiamine diphosphate + ADP [RHEA:15913]

Not placed at a step:
Member: glycine oxidase (EC 1.4.3.19). Genes: thiO (NRB20_69280, A0A7K0DDB7)
  glycine + O2 + H2O = glyoxylate + H2O2 + NH4(+) [RHEA:11532]
Member: phosphomethylpyrimidine synthase (EC 4.1.99.17). Genes: thiC (NRB20_69100, A0A7K0DDN6)
  5-amino-1-(5-phospho-beta-D-ribosyl)imidazole + S-adenosyl-L-methionine = 4-amino-2-methyl-5-(phosphooxymethyl)pyrimidine + CO + 5'-deoxyadenosine + formate + L-methionine + 3 H(+) [RHEA:24840]
Member: thiazole synthase (EC 2.8.1.10). Genes: thiG (NRB20_69260, A0A7K0DDC2)
  [ThiS sulfur-carrier protein]-C-terminal-Gly-aminoethanethioate + 2-iminoacetate + 1-deoxy-D-xylulose 5-phosphate = [ThiS sulfur-carrier protein]-C-terminal Gly-Gly + 2-[(2R,5Z)-2-carboxy-4-methylthiazol-5(2H)-ylidene]ethyl phosphate + 2 H2O + H(+) [RHEA:26297]
